Chlorella Ohadii GEM (fayazsoleymani/c_ohadii_GEM), a genome-scale metabolic model of Chlorella ohadii: subsystems with one or two reactions (part 4 of 8)
The model file names no subsystems; reactions are grouped by the subsystem or pathway that their identifiers have in BiGG, VMH, KEGG or MetaCyc, so a group may be only a fragment of its pathway.

1. tRNA dimethylallyltransferase, EC 2.5.1.75
   tRNA-Adenosines-37 + prenyl diphosphate => 6-Dimethylallyladenosine37-tRNAs + diphosphate  (mitochondrion)
   Genes: KAI7839677.1
Subsystem: cis-zeatin biosynthesis

1. caffeoyl-CoA O-methyltransferase;caffeoyl-CoA-O-methyltransferase;caffeoyl-CoA 3-O-methyltransferase;caffeoyl-CoA 3-O methyltransferase, EC 2.1.1.104
   (E)-caffeoyl-CoA [cytoplasm] + S-adenosyl-L-methionine [cytoplasm] + 0.00120615 prot_KAI7837673.1 [0] => S-adenosyl-L-homocysteine [cytoplasm] + feruloyl-CoA [cytoplasm] + H+ [cytoplasm]
   Genes: KAI7843197.1
Subsystem: scopoletin biosynthesis

1. caffeoyl-CoA O-methyltransferase;caffeoyl-CoA-O-methyltransferase;caffeoyl-CoA 3-O-methyltransferase;caffeoyl-CoA 3-O methyltransferase, EC 2.1.1.104
   (E)-caffeoyl-CoA [cytoplasm] + S-adenosyl-L-methionine [cytoplasm] + 0.00120615 prot_KAI7837673.1 [0] => S-adenosyl-L-homocysteine [cytoplasm] + feruloyl-CoA [cytoplasm] + H+ [cytoplasm]
   Genes: KAI7843197.1
Subsystem: chlorogenic acid biosynthesis I

1. caffeoyl-CoA O-methyltransferase;caffeoyl-CoA-O-methyltransferase;caffeoyl-CoA 3-O-methyltransferase;caffeoyl-CoA 3-O methyltransferase, EC 2.1.1.104
   (E)-caffeoyl-CoA [cytoplasm] + S-adenosyl-L-methionine [cytoplasm] + 0.00120615 prot_KAI7837673.1 [0] => S-adenosyl-L-homocysteine [cytoplasm] + feruloyl-CoA [cytoplasm] + H+ [cytoplasm]
   Genes: KAI7843197.1
2. 8-methyl-6-nonenoate synthase
   isobutanoyl-CoA + 2 Malonyl-[acyl-carrier protein] + 9 NADPH + 10 H+ => 2 Acyl-carrier protein + coenzyme A + 8-methyl-6-nonenoate + 9 NADP+ + 5 H2O  (cytoplasm)
   Genes: KAI7839418.1
Subsystem: capsaicin biosynthesis

1. 3beta-hydroxy sterol glucosyltransferase, EC 2.4.1.173
   UDP-alpha-D-glucose [cytoplasm] + Sterols [cytoplasm] + 9.04953e-05 prot_KAI7837673.1 [0] => Sterol-3-beta-D-glucosides [cytoplasm] + UDP [cytoplasm] + H+ [cytoplasm]
   Genes: KAI7841768.1
2. soladodine glucosyltransferase;solasodine 3-O-glucosyltransferase, EC 2.4.1.173
   UDP-alpha-D-glucose + solasodine => solasodine 3-O-beta-D-glucoside + UDP + H+  (cytoplasm)
   Genes: KAI7841768.1
Subsystem: solasodine glycosylation

1. indole-3-acetonitrile-glutatione conjugate gamma-glutamyl peptidase, EC 3.4.19.16
   (glutathion-S-yl)(1H-indol-3-yl)acetonitrile + H2O => (L-cysteinylglycin-S-yl)(1H-indol-3-yl)acetonitrile + L-glutamate  (cytoplasm)
   Genes: KAI7839749.1
Subsystem: camalexin biosynthesis

1. N6-L-threonylcarbamoyladenine synthase, EC 2.3.1.234
   (L-threonylcarbamoyl)adenylate + tRNA-adenine-37 => N6-L-threonylcarbamoyladenine37-tRNAs + AMP  (mitochondrion)
   Genes: KAI7841398.1
Subsystem: N6-L-threonylcarbamoyladenosine37-modified tRNA biosynthesis

1. lysophospholipid gamma-linolenoyltransferase, EC 2.3.1.23
   Gamma-linolenoyl-groups + coenzyme A => gamma-linolenoyl-CoA + Glycerolipids  (endoplasmicReticulum)
   Genes: KAI7837279.1
Subsystem: arachidonate biosynthesis I (6-desaturase, lower eukaryotes)

1. beta-ureidopropionase;beta-alanine synthase, EC 3.5.1.6
   H2O [cytoplasm] + 2 H+ [cytoplasm] + 3-ureidopropanoate [cytoplasm] + 0.000126024 prot_KAI7843526.1 [0] => ammonium [cytoplasm] + beta-alanine [cytoplasm] + CO2 [cytoplasm]
   Genes: KAI7843814.1
Subsystem: uracil degradation I (reductive)

1. sarcosine oxidase, EC 1.5.3.1
   oxygen [cytoplasm] + sarcosine [cytoplasm] + H2O [cytoplasm] + 1.307e-05 prot_KAI7838688.1 [0] => formaldehyde [cytoplasm] + glycine [cytoplasm] + hydrogen peroxide [cytoplasm]
   Genes: KAI7842984.1
Subsystem: creatinine degradation I

1. sarcosine oxidase, EC 1.5.3.1
   oxygen [cytoplasm] + sarcosine [cytoplasm] + H2O [cytoplasm] + 1.307e-05 prot_KAI7838688.1 [0] => formaldehyde [cytoplasm] + glycine [cytoplasm] + hydrogen peroxide [cytoplasm]
   Genes: KAI7842984.1
Subsystem: creatinine degradation II

1. enoyl-CoA hydratase;Enoyl-CoA hydratase, mitochondrial;(3S)-3-hydroxyacyl-CoA hydro-lyase;2-enoyl-CoA hydratase, EC 4.2.1.17
   H2O [mitochondrion] + TRANS-D2-ENOYL-COA [mitochondrion] + 2.86194e-05 prot_KAI7838688.1 [0] => L-3-HYDROXYACYL-COA [mitochondrion]
   Genes: KAI7838571.1
Subsystem: fatty acid beta-oxidation IV (unsaturated, even number)

1. aminopyrimidine aminohydrolase;aminomethylpyrimidine amidohydrolase;thiaminase II, EC 3.5.99.2
   aminomethylpyrimidine [cytoplasm] + H2O [cytoplasm] + 1.23146e-05 prot_KAI7838688.1 [0] => ammonium [cytoplasm] + 4-amino-2-methyl-5-pyrimidinemethanol [cytoplasm]
   Genes: KAI7837648.1
Subsystem: base-degraded thiamine salvage

1. tRNA-splicing ligase, EC 6.5.1.8
   GTP + Pre-tRNA-3-prime-half-molecules + Pre-tRNA-5-prime-half-molecules + H2O => diphosphate + Spliced-tRNA-precursor + H+ + GMP  (cytoplasm)
   Genes: KAI7842651.1 or KAI7842747.1 or KAI7843783.1 or KAI7845840.1
Subsystem: tRNA splicing II

1. nicotinamidase;nicotinamide amidase, EC 3.5.1.19
   nicotinamide [cytoplasm] + H2O [cytoplasm] + 4.4276e-06 prot_KAI7840670.1 [0] => ammonium [cytoplasm] + nicotinate [cytoplasm]
   Genes: KAI7839868.1
Subsystem: aldoxime degradation

1. methylglyoxal reductase, EC 1.1.1.21
   methylglyoxal [cytoplasm] + NADPH [cytoplasm] + H+ [cytoplasm] => pmet_RXN0-4281 [0]
   Genes: KAI7837710.1 or KAI7840021.1 or KAI7840656.1 or KAI7845264.1
Subsystem: methylglyoxal degradation III

1. candicidin polyketide synthase
   4-aminobenzoyl-CoA + 15 malonyl-CoA + 28 NADPH + 47 H+ + 4 (S)-methylmalonyl-CoA => 15 CO2 + 20 coenzyme A + candicinolide + 28 NADP+ + 16 H2O  (cytoplasm)
   Genes: KAI7835374.1 or KAI7839738.1
2. acetyl-CoA carboxylase;biotin carboxylase;acetyl/propionyl-coa carboxylase alpha chain;acetyl-CoA carboxyltransferase;acetyl CoA carboxytransferase;acetyl-CoA carboxytransferase, EC 2.1.3.15
   carboxybiotin-L-lysine-in-BCCP-dimers + acetyl-CoA => biotin-L-lysine-in-BCCP-dimers + malonyl-CoA  (chloroplast)
   Genes: KAI7838526.1
Subsystem: candicidin biosynthesis

1. gamma-carotene beta-cyclase;lycopene beta cyclase;gamma-carotene beta- cyclase, EC 5.5.1.19
   gamma-carotene [cytoplasm] => pmet_RXN1F-151 [0]
   Genes: KAI7844238.1 or KAI7837968.1
2. lycopene beta-cyclase;lycopene beta-monocyclase;lycopen beta-monocyclase;lycopene beta cyclase;lycopene beta- cyclase, EC 5.5.1.19
   all-trans-lycopene [cytoplasm] => pmet_RXN1F-150 [0]
   Genes: KAI7844238.1 or KAI7837968.1
Subsystem: isorenieratene biosynthesis I (actinobacteria)

1. gamma-carotene beta-cyclase;lycopene beta cyclase;gamma-carotene beta- cyclase, EC 5.5.1.19
   gamma-carotene [cytoplasm] => pmet_RXN1F-151 [0]
   Genes: KAI7844238.1 or KAI7837968.1
2. lycopene beta-cyclase;lycopene beta-monocyclase;lycopen beta-monocyclase;lycopene beta cyclase;lycopene beta- cyclase, EC 5.5.1.19
   all-trans-lycopene [cytoplasm] => pmet_RXN1F-150 [0]
   Genes: KAI7844238.1 or KAI7837968.1
Subsystem: beta-carotene biosynthesis

1. protein-S-isoprenylcysteine O-methyltransferase, EC 2.1.1.100
   PROTEIN-C-TERMINAL-S-ETC-CYSTEINE [endoplasmicReticulum] + S-adenosyl-L-methionine [endoplasmicReticulum] + 0.000355906 prot_KAI7837050.1 [0] => PROTEIN-C-TERMINAL-S-FARNESYL-L-CYSTEINE [endoplasmicReticulum] + S-adenosyl-L-homocysteine [endoplasmicReticulum]
   Genes: KAI7845881.1
Subsystem: Terpenoid backbone biosynthesis

1. (S)-ureidoglycine aminohydrolase, EC 3.5.3.26
   H2O [cytoplasm] + (S)-ureidoglycine [cytoplasm] + 5.85021e-06 prot_KAI7837050.1 [0] => ammonium [cytoplasm] + (S)-ureidoglycolate [cytoplasm]
   Genes: KAI7840236.1
2. ureidoglycolate amidohydrolase, EC 3.5.1.116
   2 H+ [extracellular] + H2O [extracellular] + (S)-ureidoglycolate [extracellular] + 7.2684e-06 prot_KAI7846080.1 [0] => 2 ammonium [extracellular] + CO2 [extracellular] + glyoxylate [extracellular]
   Genes: KAI7836995.1
Subsystem: allantoin degradation to glyoxylate II

1. proline dehydrogenase, EC 1.5.5.2
   ETR-Quinones + L-proline => H+ + ETR-Quinols + (S)-1-pyrroline-5-carboxylate  (chloroplast)
   Genes: KAI7839458.1
Subsystem: (5R)-carbapenem carboxylate biosynthesis

1. proline dehydrogenase, EC 1.5.5.2
   ETR-Quinones + L-proline => H+ + ETR-Quinols + (S)-1-pyrroline-5-carboxylate  (chloroplast)
   Genes: KAI7839458.1
2. 1-pyrroline-5-carboxylate dehydrogenase;L-glutamate gamma-semialdehyde dehydrogenase;Delta1-pyrroline-5-carboxylate dehydrogenase, EC 1.2.1.88
   H2O [mitochondrion] + NAD+ [mitochondrion] + L-glutamate-5-semialdehyde [mitochondrion] + 3.39433e-05 prot_KAI7841046.1 [0] => L-glutamate [mitochondrion] + 2 H+ [mitochondrion] + NADH [mitochondrion]
   Genes: KAI7844426.1
Subsystem: L-proline degradation

1. S-nitrosoglutathione reductase;S-nitrosoglutathione dehydrogenase, EC 1.1.1.284
   NADH + S-nitrosoglutathione + H+ => S-(hydroxysulfenamide)glutathione + NAD+  (cytoplasm)
   Genes: KAI7836929.1
Subsystem: protein S-nitrosylation and denitrosylation

1. nitroglycerin reductase (1,3-dinitroglycerol-forming);nitroglycerin reductase (1,3-dinitroglycerol forming)
   nitroglycerin + NADH-P-OR-NOP => 1,3-dinitroglycerol + NAD-P-OR-NOP + nitrite  (cytoplasm)
   Genes: KAI7840908.1
2. nitroglycerin reductase (1,2-dinitroglycerol forming);nitroglycerin reductase (1,2-dinitroglycerol-forming)
   nitroglycerin + NADH-P-OR-NOP => 1,2-dinitroglycerol + NAD-P-OR-NOP + nitrite  (cytoplasm)
   Genes: KAI7840908.1
Subsystem: nitroglycerin degradation

1. dimethylallyltransferase;geranyl pyrophosphate synthase;geranyl diphosphate synthase;geranylpyrophosphate synthase;dimethylallyltranstransferase, EC 2.5.1.1
   prenyl diphosphate [cytoplasm] + isopentenyl diphosphate [cytoplasm] => pmet_GPPSYN-RXN [0]
   Genes: KAI7838529.1 and KAI7838536.1 and KAI7842723.1
Subsystem: ipsdienol biosynthesis

1. dimethylallyltransferase;geranyl pyrophosphate synthase;geranyl diphosphate synthase;geranylpyrophosphate synthase;dimethylallyltranstransferase, EC 2.5.1.1
   prenyl diphosphate [cytoplasm] + isopentenyl diphosphate [cytoplasm] => pmet_GPPSYN-RXN [0]
   Genes: KAI7838529.1 and KAI7838536.1 and KAI7842723.1
Subsystem: mono-trans, poly-cis decaprenyl phosphate biosynthesis

1. dimethylallyltransferase;geranyl pyrophosphate synthase;geranyl diphosphate synthase;geranylpyrophosphate synthase;dimethylallyltranstransferase, EC 2.5.1.1
   prenyl diphosphate [cytoplasm] + isopentenyl diphosphate [cytoplasm] => pmet_GPPSYN-RXN [0]
   Genes: KAI7838529.1 and KAI7838536.1 and KAI7842723.1
Subsystem: (3R)-linalool biosynthesis

1. dimethylallyltransferase;geranyl pyrophosphate synthase;geranyl diphosphate synthase;geranylpyrophosphate synthase;dimethylallyltranstransferase, EC 2.5.1.1
   prenyl diphosphate [cytoplasm] + isopentenyl diphosphate [cytoplasm] => pmet_GPPSYN-RXN [0]
   Genes: KAI7838529.1 and KAI7838536.1 and KAI7842723.1
Subsystem: viridicatumtoxin biosynthesis

1. dimethylallyltransferase;geranyl pyrophosphate synthase;geranyl diphosphate synthase;geranylpyrophosphate synthase;dimethylallyltranstransferase, EC 2.5.1.1
   prenyl diphosphate [cytoplasm] + isopentenyl diphosphate [cytoplasm] => pmet_GPPSYN-RXN [0]
   Genes: KAI7838529.1 and KAI7838536.1 and KAI7842723.1
Subsystem: linalool biosynthesis I

1. dimethylallyltransferase;geranyl pyrophosphate synthase;geranyl diphosphate synthase;geranylpyrophosphate synthase;dimethylallyltranstransferase, EC 2.5.1.1
   prenyl diphosphate [cytoplasm] + isopentenyl diphosphate [cytoplasm] => pmet_GPPSYN-RXN [0]
   Genes: KAI7838529.1 and KAI7838536.1 and KAI7842723.1
Subsystem: (3S)-linalool biosynthesis

1. dimethylallyltransferase;geranyl pyrophosphate synthase;geranyl diphosphate synthase;geranylpyrophosphate synthase;dimethylallyltranstransferase, EC 2.5.1.1
   prenyl diphosphate [cytoplasm] + isopentenyl diphosphate [cytoplasm] => pmet_GPPSYN-RXN [0]
   Genes: KAI7838529.1 and KAI7838536.1 and KAI7842723.1
Subsystem: geranyl diphosphate biosynthesis

1. alpha-tocopherol omega-hydroxylase, EC 1.14.14.94
   alpha-tocopherol + oxygen + Red-NADPH-Hemoprotein-Reductases => 13'-hydroxy-alpha-tocopherol + H2O + Ox-NADPH-Hemoprotein-Reductases  (endoplasmicReticulum)
   Genes: KAI7837525.1
Subsystem: alpha-tocopherol degradation

1. ribose-phosphate pyrophosphokinase;ribose-phosphate diphosphokinase, EC 2.7.6.1
   ATP + RIBOSE-5P => AMP + 5-phospho-alpha-D-ribose 1-diphosphate + H+  (cytoplasm)
   Genes: KAI7836674.1
Subsystem: PRPP biosynthesis

1. myo-inositol oxygenase, EC 1.13.99.1
   myo-inositol [cytoplasm] + oxygen [cytoplasm] + 6.38276e-05 prot_KAI7845573.1 [0] => D-Glucopyranuronate [cytoplasm] + H2O [cytoplasm] + H+ [cytoplasm]
   Genes: KAI7836645.1
2. glucuronokinase, EC 2.7.1.43
   D-Glucopyranuronate + ATP => alpha-D-glucuronate 1-phosphate + H+ + ADP  (cytoplasm)
   Genes: KAI7841579.1
Subsystem: UDP-alpha-D-glucuronate biosynthesis (from myo-inositol)

1. glutamate dehydrogenase (NAD-dependent);NAD-dependent glutamate dehydrogenase, EC 1.4.1.2
   H2O [chloroplast] + NAD+ [chloroplast] + L-glutamate [chloroplast] + 3.18201e-06 prot_KAI7842087.1 [0] => H+ [chloroplast] + NADH [chloroplast] + ammonium [chloroplast] + 2-oxoglutarate [chloroplast]
   Genes: KAI7842958.1
Subsystem: L-glutamate degradation V (via hydroxyglutarate)

1. glutamate dehydrogenase (NAD-dependent);NAD-dependent glutamate dehydrogenase, EC 1.4.1.2
   H2O [chloroplast] + NAD+ [chloroplast] + L-glutamate [chloroplast] + 3.18201e-06 prot_KAI7842087.1 [0] => H+ [chloroplast] + NADH [chloroplast] + ammonium [chloroplast] + 2-oxoglutarate [chloroplast]
   Genes: KAI7842958.1
Subsystem: ethylene biosynthesis IV (engineered)

1. glutamate dehydrogenase (NAD-dependent);NAD-dependent glutamate dehydrogenase, EC 1.4.1.2
   H2O [chloroplast] + NAD+ [chloroplast] + L-glutamate [chloroplast] + 3.18201e-06 prot_KAI7842087.1 [0] => H+ [chloroplast] + NADH [chloroplast] + ammonium [chloroplast] + 2-oxoglutarate [chloroplast]
   Genes: KAI7842958.1
2. D-lactate dehydrogenase, EC 1.1.1.28
   NADH [cytoplasm] + H+ [cytoplasm] + pyruvate [cytoplasm] => pmet_DLACTDEHYDROGNAD-RXN [0]
   Genes: KAI7837215.1 or KAI7837592.1 or KAI7839859.1
Subsystem: L-alanine degradation II (to D-lactate)

1. glutamate dehydrogenase (NAD-dependent);NAD-dependent glutamate dehydrogenase, EC 1.4.1.2
   H2O [chloroplast] + NAD+ [chloroplast] + L-glutamate [chloroplast] + 3.18201e-06 prot_KAI7842087.1 [0] => H+ [chloroplast] + NADH [chloroplast] + ammonium [chloroplast] + 2-oxoglutarate [chloroplast]
   Genes: KAI7842958.1
Subsystem: L-glutamate degradation I

1. 3-hydroxyacyl-CoA dehydrogenase;long-chain-enoyl-CoA hydratase, EC 4.2.1.17
   Long-Chain-Trans-23-Dehydroacyl-CoA + H2O => Long-Chain-3S-Hydroxyacyl-CoAs  (cytoplasm)
   Genes: KAI7835999.1 or KAI7838795.1
2. short-chain acyl-CoA dehydrogenase, EC 1.3.8.1
   ETF-Oxidized + H+ + Short-Chain-234-Saturated-acyl-CoAs => ETF-Reduced + Short-Chain-Trans-23-Dehydroacyl-CoA  (mitochondrion)
   Genes: KAI7845473.1
Subsystem: fatty acid beta-oxidation I

1. 4-amino-4-deoxychorismate lyase;aminodeoxychorismate lyase, EC 4.1.3.38
   4-amino-4-deoxychorismate [cytoplasm] + 9.05861e-06 prot_KAI7842087.1 [0] => H+ [cytoplasm] + pyruvate [cytoplasm] + 4-aminobenzoate [cytoplasm]
   Genes: KAI7837708.1
Subsystem: 4-aminobenzoate biosynthesis

1. phosphatidylinositol 4-kinase;phosphatidylinositol 4 kinase, EC 2.7.1.67
   ATP [cytoplasm] + L-1-phosphatidyl-inositols [cytoplasm] => pmet_1-PHOSPHATIDYLINOSITOL-KINASE-RXN [0]
   Genes: KAI7838188.1 and KAI7843883.1
2. CDP-diacylglycerol:myo-inositol phosphatidyltransferase;phosphatidylinositol synthase, EC 2.7.8.11
   CDPDIACYLGLYCEROL [endoplasmicReticulum] + myo-inositol [endoplasmicReticulum] + 1.76247e-05 prot_KAI7844583.1 [0] => L-1-phosphatidyl-inositols [endoplasmicReticulum] + H+ [endoplasmicReticulum] + CMP [endoplasmicReticulum]
   Genes: KAI7835388.1
Subsystem: D-myo-inositol (1,4,5)-trisphosphate biosynthesis

1. 8-methyl-6-nonenoate synthase
   isobutanoyl-CoA + 2 Malonyl-[acyl-carrier protein] + 9 NADPH + 10 H+ => 2 Acyl-carrier protein + coenzyme A + 8-methyl-6-nonenoate + 9 NADP+ + 5 H2O  (cytoplasm)
   Genes: KAI7839418.1
2. feruloyl coenzyme A reductase;cinnamoyl-CoA reductase_endoplasmicReticulum, EC 1.2.1.44
   H+ [endoplasmicReticulum] + NADPH [endoplasmicReticulum] + feruloyl-CoA [endoplasmicReticulum] => pmet_RXN-1106 [0]
   Genes: KAI7838215.1 or KAI7843560.1
Subsystem: capsiconiate biosynthesis

1. UDP-galactose:DAG galactosyltransferase;monogalactosyldiacylglycerol synthase, EC 2.4.1.46
   UDP-alpha-D-galactose [thylakoidPlastid] + DIACYLGLYCEROL [thylakoidPlastid] + 0.000192039 prot_KAI7846343.1 [0] => D-Galactosyl-12-diacyl-glycerols [thylakoidPlastid] + H+ [thylakoidPlastid] + UDP [thylakoidPlastid]
   Genes: KAI7838470.1
2. UDP-galactose:MGDG galactosyltransferase;digalactosyldiacylglycerol synthase, EC 2.4.1.241
   UDP-alpha-D-galactose [cytoplasm] + D-Galactosyl-12-diacyl-glycerols [cytoplasm] + 4.17337e-05 prot_KAI7841107.1 [0] => Galactosyl-galactosyl-diacyl-glycerols [cytoplasm] + UDP [cytoplasm] + H+ [cytoplasm]
   Genes: KAI7836746.1
Subsystem: galactolipid biosynthesis I

1. NMN 5'-nucleotidase;beta-nicotinamide D-ribonucleotide phosphohydrolase, EC 3.1.3.5
   beta-nicotinamide D-ribonucleotide + H2O => 1-(beta-D ribofuranosyl)nicotinamide + phosphate  (cytoplasm)
   Genes: KAI7841826.1 or KAI7843965.1
2. NAD pyrophosphatase;NADH pyrophosphatase, EC 3.6.1.22
   H2O [mitochondrion] + NAD+ [mitochondrion] + 8.27638e-05 prot_KAI7842552.1 [0] => 2 H+ [mitochondrion] + AMP [mitochondrion] + beta-nicotinamide D-ribonucleotide [mitochondrion]
   Genes: KAI7840059.1
Subsystem: NAD salvage pathway III (to nicotinamide riboside)

1. 3-amino-5-hydroxybenzoate:[streptovaricin PKS] ligase, EC 6.2.1.74
   3-amino-5-hydroxybenzoate + Polyketide-ACP-Proteins + ATP => Amino-Hydroxybenzoyl-Streptovaricin-PKS + AMP + diphosphate  (chloroplast)
   Genes: KAI7841989.1
2. tetraketide-[streptovaricin PKS] synthase
   Amino-Hydroxybenzoyl-Streptovaricin-PKS + 4 H+ + NADPH + 2 (S)-methylmalonyl-CoA + malonyl-CoA => Tetraketide-Streptovaricin-PKS + NADP+ + 3 CO2 + 3 coenzyme A  (chloroplast)
   Genes: KAI7841989.1
Subsystem: streptovaricin biosynthesis

1. D-lactate dehydrogenase (cytochrome), EC 1.1.2.4
   2 Cytochromes-C-Oxidized + (R)-lactate => 2 Cytochromes-C-Reduced + 2 H+ + pyruvate  (chloroplast)
   Genes: KAI7837750.1
Subsystem: methylglyoxal degradation VI

1. 4-aminobutyrate transaminase;gamma-aminobutyrate transaminase;4-aminobutyrate aminotransferase, EC 2.6.1.19
   2-oxoglutarate [mitochondrion] + 4-aminobutanoate [mitochondrion] + 7.63583e-05 prot_KAI7844818.1 [0] => L-glutamate [mitochondrion] + succinate semialdehyde [mitochondrion]
   Genes: KAI7841462.1
2. succinate semialdehyde dehydrogenase;succinate-semialdehyde dehydrogenase;succinate-semialdehyde dehydrogenase (NADP+);succinate semialdehyde dehydrogenase (NADP+), EC 1.2.1.79
   H2O [mitochondrion] + NADP+ [mitochondrion] + succinate semialdehyde [mitochondrion] => pmet_SUCCSEMIALDDEHYDROG-RXN [0]
   Genes: KAI7841070.1 or KAI7843680.1
Subsystem: 4-aminobutanoate degradation II

1. 4-aminobutyrate transaminase;gamma-aminobutyrate transaminase;4-aminobutyrate aminotransferase, EC 2.6.1.19
   2-oxoglutarate [mitochondrion] + 4-aminobutanoate [mitochondrion] + 7.63583e-05 prot_KAI7844818.1 [0] => L-glutamate [mitochondrion] + succinate semialdehyde [mitochondrion]
   Genes: KAI7841462.1
2. succinate-semialdehyde dehydrogenase;NAD(P)+-dependent succinate semialdehyde dehydrogenase, EC 1.2.1.16
   H2O [mitochondrion] + NAD-P-OR-NOP [mitochondrion] + succinate semialdehyde [mitochondrion] + 2.10629e-05 prot_KAI7836723.1 [0] => 2 H+ [mitochondrion] + NADH-P-OR-NOP [mitochondrion] + succinate [mitochondrion]
   Genes: KAI7841070.1
Subsystem: 4-aminobutanoate degradation III

1. ferredoxin--nitrite reductase, EC 1.7.7.1
   nitrite [cytoplasm] + 8 H+ [cytoplasm] + 6 Reduced-ferredoxins [cytoplasm] + 7.66727e-06 prot_KAI7844818.1 [0] => ammonium [cytoplasm] + 2 H2O [cytoplasm] + 6 Oxidized-ferredoxins [cytoplasm]
   Genes: KAI7840578.1
2. glutamate dehydrogenase (NADP-dependent);glutamate dehydrogenase 1 (NADP-dependent);L-glutamate:NADP+ oxidoreductase (deaminating);glutamate dehydrogenase 2 (NADP-dependent), EC 1.4.1.4
   2-oxoglutarate + ammonium + NADPH + H+ => NADP+ + H2O + L-glutamate  (cytoplasm)
   Genes: KAI7836555.1 or KAI7837766.1 or KAI7840204.1 or KAI7843170.1
Subsystem: nitrate reduction VI (assimilatory)

1. ferredoxin--nitrite reductase, EC 1.7.7.1
   nitrite [cytoplasm] + 8 H+ [cytoplasm] + 6 Reduced-ferredoxins [cytoplasm] + 7.66727e-06 prot_KAI7844818.1 [0] => ammonium [cytoplasm] + 2 H2O [cytoplasm] + 6 Oxidized-ferredoxins [cytoplasm]
   Genes: KAI7840578.1
2. nitrate reductase, EC 1.7.1.1
   NADH [cytoplasm] + nitrate [cytoplasm] + H+ [cytoplasm] => pmet_NITRATE-REDUCTASE-NADH-RXN [0]
   Genes: KAI7840579.1 and KAI7840931.1
Subsystem: nitrate reduction II (assimilatory)

1. ADP reductase, EC 1.17.4.1
   Red-Thioredoxin + ADP => dADP + Ox-Thioredoxin + H2O  (cytoplasm)
   Genes: KAI7836306.1 or KAI7846233.1 or KAI7841796.1 or KAI7846232.1
2. dADP kinase, EC 2.7.4.6
   dADP [cytoplasm] + ATP [cytoplasm] => pmet_DADPKIN-RXN [0]
   Genes: (KAI7844367.1 and KAI7845218.1) or KAI7840054.1
Subsystem: adenosine deoxyribonucleotides de novo biosynthesis II

1. ADP reductase, EC 1.17.4.1
   Red-Thioredoxin + ADP => dADP + Ox-Thioredoxin + H2O  (cytoplasm)
   Genes: KAI7836306.1 or KAI7846233.1 or KAI7841796.1 or KAI7846232.1
2. dADP kinase, EC 2.7.4.6
   dADP [cytoplasm] + ATP [cytoplasm] => pmet_DADPKIN-RXN [0]
   Genes: (KAI7844367.1 and KAI7845218.1) or KAI7840054.1
Subsystem: adenosine deoxyribonucleotides de novo biosynthesis

1. trans-chrysanthemal dehydrogenase
   (R,R)-chrysanthemal + NAD-P-OR-NOP + H2O => (R,R)-chrysanthemate + NADH-P-OR-NOP + 2 H+  (cytoplasm)
   Genes: KAI7838277.1
Subsystem: pyrethrin I biosynthesis

1. pantothenate kinase, EC 2.7.1.33
   (R)-pantothenate + ATP => (R)-4'-phosphopantothenate + H+ + ADP  (cytoplasm)
   Genes: KAI7844383.1
Subsystem: superpathway of coenzyme A biosynthesis III (mammals)

1. pantothenate kinase, EC 2.7.1.33
   (R)-pantothenate + ATP => (R)-4'-phosphopantothenate + H+ + ADP  (cytoplasm)
   Genes: KAI7844383.1
Subsystem: phosphopantothenate biosynthesis II

1. [acp] S-malonyltransferase;malonyl CoA-acyl carrier protein transacylase;malonyl CoA-acyl carrier protein transacylase, mitochondrial;[acyl-carrier protein] S-malonyltransferase;malonyl-CoA:ACP transacylase;[acyl-carrier-protein] S-malonyltransferase
   Acyl-carrier protein + malonyl-CoA => coenzyme A + Malonyl-[acyl-carrier protein]  (cytoplasm)
   Genes: KAI7846366.1
2. [acp] S-malonyltransferase;malonyl CoA-acyl carrier protein transacylase;malonyl CoA-acyl carrier protein transacylase, mitochondrial;[acyl-carrier protein] S-malonyltransferase;malonyl-CoA:ACP transacylase;[acyl-carrier-protein] S-malonyltransferase_mitochondrion
   malonyl-CoA + Acyl-carrier protein => coenzyme A + Malonyl-[acyl-carrier protein]  (mitochondrion)
   Genes: KAI7843773.1
Subsystem: fatty acid biosynthesis initiation (mitochondria)

1. [acp] S-malonyltransferase;malonyl CoA-acyl carrier protein transacylase;malonyl CoA-acyl carrier protein transacylase, mitochondrial;[acyl-carrier protein] S-malonyltransferase;malonyl-CoA:ACP transacylase;[acyl-carrier-protein] S-malonyltransferase
   Acyl-carrier protein + malonyl-CoA => coenzyme A + Malonyl-[acyl-carrier protein]  (cytoplasm)
   Genes: KAI7846366.1
2. [acp] S-malonyltransferase;malonyl CoA-acyl carrier protein transacylase;malonyl CoA-acyl carrier protein transacylase, mitochondrial;[acyl-carrier protein] S-malonyltransferase;malonyl-CoA:ACP transacylase;[acyl-carrier-protein] S-malonyltransferase_mitochondrion
   malonyl-CoA + Acyl-carrier protein => coenzyme A + Malonyl-[acyl-carrier protein]  (mitochondrion)
   Genes: KAI7843773.1
Subsystem: mupirocin biosynthesis

1. ferric-chelate reductase (NADH);ferric chelate reductase
   2 Fe3-siderophores + NADH => 2 Fe2-siderophores + H+ + NAD+  (endoplasmicReticulum)
   Genes: KAI7837696.1 or KAI7839460.1 or KAI7844008.1
Subsystem: iron reduction and absorption

1. oxoglutarate dehydrogenase;2-oxoglutarate decarboxylase, EC 1.2.4.2
   2-oxoglutarate + Oxo-glutarate-dehydrogenase-lipoyl + H+ => CO2 + Oxo-glutarate-dehydro-suc-DH-lipoyl  (cytoplasm)
   Genes: KAI7843660.1 or KAI7843659.1
2. dihydrolipoamide dehydrogenase;dihydrolipoyl dehydrogenase, EC 1.8.1.4
   NAD+ [mitochondrion] + Dihydro-Lipoyl-Proteins [mitochondrion] + 9.02721e-06 prot_KAI7845708.1 [0] => Lipoyl-Protein-N6-lipoyllysine [mitochondrion] + H+ [mitochondrion] + NADH [mitochondrion]
   Genes: KAI7839906.1
Subsystem: 2-oxoglutarate decarboxylation to succinyl-CoA

1. stearoyl-[acyl-carrier-protein] 9-desaturase;palmytoyl-[acp] 9-desaturase, EC 1.14.19.2
   oxygen + 2 H+ + 2 Reduced-ferredoxins + Stearoyl-ACPs => Oleoyl-ACPs + 2 H2O + 2 Oxidized-ferredoxins  (cytoplasm)
   Genes: KAI7835365.1 and KAI7842369.1
2. S-acyl fatty acid synthase thioesterase, medium chain, EC 3.1.2.14
   Oleoyl-ACPs + H2O => Acyl-carrier protein + H+ + oleate  (cytoplasm)
   Genes: KAI7839418.1
Subsystem: oleate biosynthesis I (plants)

1. beta-carbonic anhydrase;carbonate dehydratase, EC 4.2.1.1
   CO2 + H2O => H+ + hydrogencarbonate  (cytoplasm)
   Genes: KAI7838875.1 or KAI7839446.1 or KAI7846013.1 or KAI7846014.1
2. phosphoenolpyruvate carboxylase, EC 4.1.1.31
   phosphoenolpyruvate [cytoplasm] + hydrogencarbonate [cytoplasm] => pmet_PEPCARBOX-RXN [0]
   Genes: KAI7840423.1 or KAI7840424.1 or KAI7846334.1
Subsystem: CO2 fixation into oxaloacetate (anaplerotic)

1. FR-33289 synthase
   2-oxoglutarate [cytoplasm] + FR-900098 [cytoplasm] + oxygen [cytoplasm] => pmet_RXN-15082 [0]
   Genes: KAI7837013.1 or KAI7841501.1 or KAI7843623.1
Subsystem: FR-900098 and FR-33289 antibiotics biosynthesis

1. phytol kinase, EC 2.7.1.182
   CTP + phytol => phytyl monophosphate + H+ + CDP  (endoplasmicReticulum)
   Genes: KAI7835882.1 or KAI7838586.1
Subsystem: phytol salvage pathway

1. pyruvate:ferredoxin oxidoreductase;pyruvate synthase;pyruvate-ferredoxin oxidoreductase;pyruvate ferredoxin oxidoreductase, EC 1.2.7.1
   coenzyme A + pyruvate + 2 Oxidized-ferredoxins => acetyl-CoA + CO2 + H+ + 2 Reduced-ferredoxins  (cytoplasm)
   Genes: KAI7839640.1
Subsystem: pyruvate fermentation to hexanol (engineered)

1. pyruvate:ferredoxin oxidoreductase;pyruvate synthase;pyruvate-ferredoxin oxidoreductase;pyruvate ferredoxin oxidoreductase, EC 1.2.7.1
   coenzyme A + pyruvate + 2 Oxidized-ferredoxins => acetyl-CoA + CO2 + H+ + 2 Reduced-ferredoxins  (cytoplasm)
   Genes: KAI7839640.1
Subsystem: L-glutamate degradation VII (to butanoate)

1. pyruvate:ferredoxin oxidoreductase;pyruvate synthase;pyruvate-ferredoxin oxidoreductase;pyruvate ferredoxin oxidoreductase, EC 1.2.7.1
   coenzyme A + pyruvate + 2 Oxidized-ferredoxins => acetyl-CoA + CO2 + H+ + 2 Reduced-ferredoxins  (cytoplasm)
   Genes: KAI7839640.1
Subsystem: isopropanol biosynthesis (engineered)

1. pyruvate:ferredoxin oxidoreductase;pyruvate synthase;pyruvate-ferredoxin oxidoreductase;pyruvate ferredoxin oxidoreductase, EC 1.2.7.1
   coenzyme A + pyruvate + 2 Oxidized-ferredoxins => acetyl-CoA + CO2 + H+ + 2 Reduced-ferredoxins  (cytoplasm)
   Genes: KAI7839640.1
Subsystem: pyruvate fermentation to acetone

1. pyruvate:ferredoxin oxidoreductase;pyruvate synthase;pyruvate-ferredoxin oxidoreductase;pyruvate ferredoxin oxidoreductase, EC 1.2.7.1
   coenzyme A + pyruvate + 2 Oxidized-ferredoxins => acetyl-CoA + CO2 + H+ + 2 Reduced-ferredoxins  (cytoplasm)
   Genes: KAI7839640.1
Subsystem: pyruvate fermentation to acetate I

1. pyruvate:ferredoxin oxidoreductase;pyruvate synthase;pyruvate-ferredoxin oxidoreductase;pyruvate ferredoxin oxidoreductase, EC 1.2.7.1
   coenzyme A + pyruvate + 2 Oxidized-ferredoxins => acetyl-CoA + CO2 + H+ + 2 Reduced-ferredoxins  (cytoplasm)
   Genes: KAI7839640.1
Subsystem: pyruvate fermentation to butanoate

1. pyruvate:ferredoxin oxidoreductase;pyruvate synthase;pyruvate-ferredoxin oxidoreductase;pyruvate ferredoxin oxidoreductase, EC 1.2.7.1
   coenzyme A + pyruvate + 2 Oxidized-ferredoxins => acetyl-CoA + CO2 + H+ + 2 Reduced-ferredoxins  (cytoplasm)
   Genes: KAI7839640.1
Subsystem: pyruvate fermentation to butanol I

1. pyruvate:ferredoxin oxidoreductase;pyruvate synthase;pyruvate-ferredoxin oxidoreductase;pyruvate ferredoxin oxidoreductase, EC 1.2.7.1
   coenzyme A + pyruvate + 2 Oxidized-ferredoxins => acetyl-CoA + CO2 + H+ + 2 Reduced-ferredoxins  (cytoplasm)
   Genes: KAI7839640.1
2. acylating aldehyde dehydrogenase;acetaldehyde dehydrogenase;acetaldehyde dehydrogenase (acetylating);acetaldehyde dehydrogenase (acylating), EC 1.2.1.10
   coenzyme A [cytoplasm] + NAD+ [cytoplasm] + ACETALD [cytoplasm] + 6.35255e-06 prot_KAI7840714.1 [0] => acetyl-CoA [cytoplasm] + NADH [cytoplasm] + H+ [cytoplasm]
   Genes: KAI7843832.1 Closed in the default model.
Subsystem: pyruvate fermentation to ethanol III

1. pyruvate:ferredoxin oxidoreductase;pyruvate synthase;pyruvate-ferredoxin oxidoreductase;pyruvate ferredoxin oxidoreductase, EC 1.2.7.1
   coenzyme A + pyruvate + 2 Oxidized-ferredoxins => acetyl-CoA + CO2 + H+ + 2 Reduced-ferredoxins  (cytoplasm)
   Genes: KAI7839640.1
2. pyruvate formate lyase;pyruvate formate-lyase, EC 2.3.1.54
   acetyl-CoA [cytoplasm] + formate [cytoplasm] + 7.46947e-06 prot_KAI7841639.1 [0] => coenzyme A [cytoplasm] + pyruvate [cytoplasm]
   Genes: KAI7843502.1
Subsystem: reductive monocarboxylic acid cycle

1. pyruvate:ferredoxin oxidoreductase;pyruvate synthase;pyruvate-ferredoxin oxidoreductase;pyruvate ferredoxin oxidoreductase, EC 1.2.7.1
   coenzyme A + pyruvate + 2 Oxidized-ferredoxins => acetyl-CoA + CO2 + H+ + 2 Reduced-ferredoxins  (cytoplasm)
   Genes: KAI7839640.1
Subsystem: pyruvate fermentation to acetate VII

1. pyruvate:ferredoxin oxidoreductase;pyruvate synthase;pyruvate-ferredoxin oxidoreductase;pyruvate ferredoxin oxidoreductase, EC 1.2.7.1
   coenzyme A + pyruvate + 2 Oxidized-ferredoxins => acetyl-CoA + CO2 + H+ + 2 Reduced-ferredoxins  (cytoplasm)
   Genes: KAI7839640.1
2. succinyl-CoA synthetase;succinyl-CoA ligase;succinate-CoA ligase;succinyl-CoA synthetase (ADP-forming);Succinyl-CoA ligase, EC 6.2.1.5
   ATP + coenzyme A + succinate => ADP + phosphate + succinyl-CoA  (mitochondrion)
   Genes: KAI7836378.1 and KAI7836379.1 and KAI7839672.1
Subsystem: pyruvate fermentation to acetate VI

1. pyruvate:ferredoxin oxidoreductase;pyruvate synthase;pyruvate-ferredoxin oxidoreductase;pyruvate ferredoxin oxidoreductase, EC 1.2.7.1
   coenzyme A + pyruvate + 2 Oxidized-ferredoxins => acetyl-CoA + CO2 + H+ + 2 Reduced-ferredoxins  (cytoplasm)
   Genes: KAI7839640.1
Subsystem: pyruvate fermentation to acetate III

1. triacontanoate omega-hydroxylase, EC 1.14.14.177
   triacontanoate + oxygen + Red-NADPH-Hemoprotein-Reductases => 30-hydroxytriacontanoate + H2O + Ox-NADPH-Hemoprotein-Reductases  (endoplasmicReticulum)
   Genes: KAI7841363.1
Subsystem: acylceramide biosynthesis

1. lipoyl synthase, EC 2.8.1.8
   Fe4S4-Cluster-Protein + Octanoylated-domains + 2 S-adenosyl-L-methionine + 6 H+ + 2 Reduced-ferredoxins => 2 sulfide(2-) + Dihydro-Lipoyl-Proteins + 4 Fe2+ + Iron-Sulfur-Cluster-Scaffold-Proteins + 2 5'-deoxyadenosine + 2 L-methionine + 2 Oxidized-ferredoxins  (cytoplasm)
   Genes: KAI7835371.1 and KAI7838168.1
2. LIPoyl ligase 2;octanoyl transferase_chloroplast, EC 2.3.1.181
   Octanoyl-ACPs + Lipoyl-Protein-L-Lysine => H+ + Acyl-carrier protein + Octanoylated-domains  (chloroplast)
   Genes: KAI7845646.1 or KAI7838568.1
Subsystem: lipoate biosynthesis and incorporation I

1. lipoyl synthase, EC 2.8.1.8
   Fe4S4-Cluster-Protein + Octanoylated-domains + 2 S-adenosyl-L-methionine + 6 H+ + 2 Reduced-ferredoxins => 2 sulfide(2-) + Dihydro-Lipoyl-Proteins + 4 Fe2+ + Iron-Sulfur-Cluster-Scaffold-Proteins + 2 5'-deoxyadenosine + 2 L-methionine + 2 Oxidized-ferredoxins  (cytoplasm)
   Genes: KAI7835371.1 and KAI7838168.1
Subsystem: lipoate biosynthesis and incorporation III (Bacillus)

1. lipoyl synthase, EC 2.8.1.8
   Fe4S4-Cluster-Protein + Octanoylated-domains + 2 S-adenosyl-L-methionine + 6 H+ + 2 Reduced-ferredoxins => 2 sulfide(2-) + Dihydro-Lipoyl-Proteins + 4 Fe2+ + Iron-Sulfur-Cluster-Scaffold-Proteins + 2 5'-deoxyadenosine + 2 L-methionine + 2 Oxidized-ferredoxins  (cytoplasm)
   Genes: KAI7835371.1 and KAI7838168.1
Subsystem: lipoate biosynthesis and incorporation II

1. 3-hydroxy cis Delta5-dodecenoyl-[acp] dehydratase, EC 4.2.1.59
   b-Hydroxy-cis-D5-dodecenoyl-ACPs => Trans-D3-cis-D5-dodecenoyl-ACPs + H2O  (chloroplast)
   Genes: KAI7835759.1
Subsystem: (5Z)-dodecenoate biosynthesis II

1. 3-hydroxy cis Delta5-dodecenoyl-[acp] dehydratase, EC 4.2.1.59
   b-Hydroxy-cis-D5-dodecenoyl-ACPs => Trans-D3-cis-D5-dodecenoyl-ACPs + H2O  (chloroplast)
   Genes: KAI7835759.1
2. (R)-3-hydroxydecanoyl-[acp] dehydratase;(3R)-3-hydroxydecanoyl-[acyl-carrier protein] dehydratase;3-hydroxydecanoyl-[acp] dehydrase;(3R)-3-hydroxydecanoyl-[acp] dehydratase;(R)3-hydroxydecenoyl-[acp]-[acyl-carrier protein]hydro-lyase (trans-Delta2-decenoyl-[acyl-carrier-protein]-forming), EC 4.2.1.59
   Beta-hydroxydecanoyl-ACPs => Trans-D2-decenoyl-ACPs + H2O  (chloroplast)
   Genes: KAI7835759.1
Subsystem: (5Z)-dodecenoate biosynthesis I

1. glutathione gamma-glutamate hydrolase;(glutathion gamma-glutamyl hydrolase;glutathione hydrolase, EC 3.4.19.13
   H2O [mitochondrion] + glutathione [mitochondrion] + 2.22041e-05 prot_KAI7837013.1 [0] => L-glutamate [mitochondrion] + L-cysteinylglycine [mitochondrion]
   Genes: KAI7838520.1
Subsystem: glutathione degradation (DUG pathway - yeast)

1. omega,E,E,E-geranyl-geranyl diphosphate synthase;farnesyltranstransferase;geranylgeranyl pyrophosphate synthase;geranylgeranyl diohosphate synthase;geranylgeranyl diphosphate synthase;fusicoccadiene synthase, EC 2.5.1.29
   isopentenyl diphosphate [thylakoidPlastid] + (2E,6E)-farnesyl diphosphate [thylakoidPlastid] + 0.000613312 prot_KAI7837013.1 [0] => geranylgeranyl diphosphate [thylakoidPlastid] + diphosphate [thylakoidPlastid]
   Genes: KAI7838529.1
Subsystem: paspaline biosynthesis

1. omega,E,E,E-geranyl-geranyl diphosphate synthase;farnesyltranstransferase;geranylgeranyl pyrophosphate synthase;geranylgeranyl diohosphate synthase;geranylgeranyl diphosphate synthase;fusicoccadiene synthase, EC 2.5.1.29
   isopentenyl diphosphate [thylakoidPlastid] + (2E,6E)-farnesyl diphosphate [thylakoidPlastid] + 0.000613312 prot_KAI7837013.1 [0] => geranylgeranyl diphosphate [thylakoidPlastid] + diphosphate [thylakoidPlastid]
   Genes: KAI7838529.1
Subsystem: ophiobolin F biosynthesis

1. omega,E,E,E-geranyl-geranyl diphosphate synthase;farnesyltranstransferase;geranylgeranyl pyrophosphate synthase;geranylgeranyl diohosphate synthase;geranylgeranyl diphosphate synthase;fusicoccadiene synthase, EC 2.5.1.29
   isopentenyl diphosphate [thylakoidPlastid] + (2E,6E)-farnesyl diphosphate [thylakoidPlastid] + 0.000613312 prot_KAI7837013.1 [0] => geranylgeranyl diphosphate [thylakoidPlastid] + diphosphate [thylakoidPlastid]
   Genes: KAI7838529.1
Subsystem: fusicoccin A biosynthesis

1. omega,E,E,E-geranyl-geranyl diphosphate synthase;farnesyltranstransferase;geranylgeranyl pyrophosphate synthase;geranylgeranyl diohosphate synthase;geranylgeranyl diphosphate synthase;fusicoccadiene synthase, EC 2.5.1.29
   isopentenyl diphosphate [thylakoidPlastid] + (2E,6E)-farnesyl diphosphate [thylakoidPlastid] + 0.000613312 prot_KAI7837013.1 [0] => geranylgeranyl diphosphate [thylakoidPlastid] + diphosphate [thylakoidPlastid]
   Genes: KAI7838529.1
Subsystem: brassicicene C biosynthesis

1. omega,E,E,E-geranyl-geranyl diphosphate synthase;farnesyltranstransferase;geranylgeranyl pyrophosphate synthase;geranylgeranyl diohosphate synthase;geranylgeranyl diphosphate synthase;fusicoccadiene synthase, EC 2.5.1.29
   isopentenyl diphosphate [thylakoidPlastid] + (2E,6E)-farnesyl diphosphate [thylakoidPlastid] + 0.000613312 prot_KAI7837013.1 [0] => geranylgeranyl diphosphate [thylakoidPlastid] + diphosphate [thylakoidPlastid]
   Genes: KAI7838529.1
Subsystem: geranylgeranyl diphosphate biosynthesis

1. omega,E,E,E-geranyl-geranyl diphosphate synthase;farnesyltranstransferase;geranylgeranyl pyrophosphate synthase;geranylgeranyl diohosphate synthase;geranylgeranyl diphosphate synthase;fusicoccadiene synthase, EC 2.5.1.29
   isopentenyl diphosphate [thylakoidPlastid] + (2E,6E)-farnesyl diphosphate [thylakoidPlastid] + 0.000613312 prot_KAI7837013.1 [0] => geranylgeranyl diphosphate [thylakoidPlastid] + diphosphate [thylakoidPlastid]
   Genes: KAI7838529.1
Subsystem: plaunotol biosynthesis

1. mycothiol-arsenate ligase, EC 2.8.4.2
   arsenate + mycothiol => mycothiol-arsenate conjugate + H2O  (lysosomeVacuole)
   Genes: KAI7841530.1
Subsystem: arsenate detoxification IV (mycothiol)

1. aurachin B monooxygenase
   aurachin B [cytoplasm] + NADH-P-OR-NOP [cytoplasm] + oxygen [cytoplasm] + H+ [cytoplasm] + 9.82115e-05 prot_KAI7837013.1 [0] => aurachin B epoxide [cytoplasm] + NAD-P-OR-NOP [cytoplasm] + H2O [cytoplasm]
   Genes: KAI7837614.1
Subsystem: aurachin A, B, C and D biosynthesis

1. aspartate-semialdehyde dehydrogenase (non-phosphorylating)
   H2O [endoplasmicReticulum] + NAD+ [endoplasmicReticulum] + L-aspartate 4-semialdehyde [endoplasmicReticulum] + 6.97283e-06 prot_KAI7837013.1 [0] => 2 H+ [endoplasmicReticulum] + NADH [endoplasmicReticulum] + L-aspartate [endoplasmicReticulum]
   Genes: KAI7843680.1
Subsystem: ectoine degradation

1. (R)-3-hydroxydodecanoyl-[acp] dehydratase;(3R)-3-hydroxydodecanoyl-[acyl-carrier protein] dehydratase;(3R)-3-hydroxydodecanoyl dehydratase;(3R)-3-hydroxydodecanoyl-[acp] dehydratase;(R)3-hydroxydodecanoyl-[acp]-[acyl-carrier protein]hydro-lyase (trans-dodeca-2-enoyl-[acyl-carrier-protein]-forming), EC 4.2.1.59
   R-3-hydroxydodecanoyl-ACPs => Dodec-2-enoyl-ACPs + H2O  (chloroplast)
   Genes: KAI7835759.1
Subsystem: oleate biosynthesis IV (anaerobic)